Starch and sucrose metabolism in Spongiibacterium flavum DSM 22638
Subsystem of EMBL GEMs Spongiibacterium flavum DSM 22638, a genome-scale metabolic model of Spongiibacterium flavum DSM 22638. It holds 4 reactions and 5 genes.
The model file names no subsystems; reactions are grouped by the subsystem or pathway that their identifiers have in BiGG, VMH, KEGG or MetaCyc, so a group may be only a fragment of its pathway.

reaction | equation | compartment | EC | gene rule | PMID
Beta-glucosidase | H2O + Cellobiose -> 2 D-Glucose | cytosol | 3.2.1.74 | WP_073179238.1 or WP_084732488.1 | -
Alpha glucosidase | H2O + Maltose -> 2 D-Glucose | cytosol | 3.2.1.20 | WP_073178025.1 | -
Maltose phosphorylase | Maltose + Phosphate -> D-Glucose + Beta D Glucose 1 phosphate | cytosol | 2.4.1.8 | WP_073177875.1 | -
Alpha,alpha-trehalase | H2O + Trehalose -> 2 D-Glucose | extracellular space | 3.2.1.28 | WP_073177186.1 | -

Genes: WP_073179238.1, WP_084732488.1, WP_073178025.1, WP_073177875.1, WP_073177186.1